Organism: Capillimicrobium parvum 0166 1, genome GCF_021172045.1 (Actinomycetota); 4 of 8 orthologous groups of one pathway present.

- PdxB, 4-phosphoerythronate dehydrogenase (COG1052; EC 1.1.1.290): DSM104329_RS02875 (WP_259313891.1, 322 aa), DSM104329_RS05540 (WP_259314398.1, 328 aa), DSM104329_RS12875 (WP_259315844.1, 313 aa)
  4-phospho-D-erythronate + NAD(+) = (R)-3-hydroxy-2-oxo-4-phosphooxybutanoate + NADH + H(+)
- dxs, Deoxyxylulose-5-phosphate synthase (COG1154; EC 2.2.1.7): DSM104329_RS17690 (WP_259311173.1, 648 aa)
  D-glyceraldehyde 3-phosphate + pyruvate + H(+) = 1-deoxy-D-xylulose 5-phosphate + CO2
- SNZ1, Pyridoxal 5'-phosphate synthase subunit PdxS (COG0214; EC 4.3.3.6): DSM104329_RS16345 (WP_259310912.1, 295 aa)
  aldehydo-D-ribose 5-phosphate + D-glyceraldehyde 3-phosphate + L-glutamine = pyridoxal 5'-phosphate + L-glutamate + phosphate + 3 H2O + H(+)
- SNZ2, Pyridoxal 5'-phosphate synthase subunit PdxT (glutamine amidotransferase) (COG0311; EC 4.3.3.6): DSM104329_RS16340 (WP_259310911.1, 190 aa)
  aldehydo-D-ribose 5-phosphate + D-glyceraldehyde 3-phosphate + L-glutamine = pyridoxal 5'-phosphate + L-glutamate + phosphate + 3 H2O + H(+)
Not found in this genome: pdxA (COG1995), pdxJ (COG0854), pdxK (COG2240), pdxH (COG0259)

Pathway or system: Pyridoxal phosphate biosynthesis.
